D-alanine biosynthesis in Belliella pelovolcani

Class: Amino-acid biosynthesis. Proteins placed by automatic annotation (unreviewed entries).

Sub-pathway: D-alanine from L-alanine
Step 1 of 1: alanine racemase (EC 5.1.1.1). Genes: SAMN05421761_101358 (A0A1N7K0A1), SAMN05421761_102248 (A0A1N7KPJ6)
  L-alanine = D-alanine [RHEA:20249]
